L-asparagine biosynthesis in Aotus nancymaae

Class: Amino-acid biosynthesis. Proteins placed by automatic annotation (unreviewed entries).

Sub-pathway: L-asparagine from L-aspartate (L-Gln route)
Step 1 of 1: asparagine synthase (glutamine-hydrolyzing) (EC 6.3.5.4). Genes: ENSANAG00000026675.1 (A0A2K5D9K3), ENSANAG00000030964.1 (A0A2K5E0E9)
  L-aspartate + L-glutamine + ATP + H2O = L-asparagine + L-glutamate + AMP + diphosphate + H(+) [RHEA:12228]
